5-phospho-alpha-D-ribose 1-diphosphate biosynthesis in Mixta theicola

Class: Metabolic intermediate biosynthesis. Proteins placed by automatic annotation (unreviewed entries).

Sub-pathway: 5-phospho-alpha-D-ribose 1-diphosphate from D-ribose 5-phosphate (route I)
Step 1 of 1: ribose-phosphate diphosphokinase (EC 2.7.6.1). Genes: prs (COO59_18350, A0A2K1Q5I0)
  D-ribose 5-phosphate + ATP = 5-phospho-alpha-D-ribose 1-diphosphate + AMP + H(+) [RHEA:15609]

Not placed at a step:
Member: phosphopentomutase (EC 5.4.2.7). Genes: deoB (COO59_10715, A0A2K1Q8Y6)
  alpha-D-ribose 1-phosphate = D-ribose 5-phosphate [RHEA:18793]
  2-deoxy-alpha-D-ribose 1-phosphate = 2-deoxy-D-ribose 5-phosphate [RHEA:27658]
